Alpha-ribazole biosynthesis in Sagittula stellata E-37

Class: Nucleoside biosynthesis. Proteins placed by automatic annotation (unreviewed entries).

Sub-pathway: alpha-ribazole from 5,6-dimethylbenzimidazole
Step 1 of 2: nicotinate-nucleotide--dimethylbenzimidazole phosphoribosyltransferase (EC 2.4.2.21). Genes: cobT (SSE37_12304, A3K463)
  5,6-dimethylbenzimidazole + nicotinate beta-D-ribonucleotide = alpha-ribazole 5'-phosphate + nicotinate + H(+) [RHEA:11196]
